# RNA degradation - Methylocystis hydrogenophila
KEGG pathway msc03018
Organism: Methylocystis hydrogenophila (Prokaryotes > Bacteria > Alphaproteobacteria > Methylocystis)
The steps and any description are KEGG's general ones. This genome's genes are matched to them by orthology.
Class: Genetic Information Processing > Folding, sorting and degradation

The correct processing, quality control and turnover of cellular RNA molecules are critical to many aspects in the expression of genetic information. In eukaryotes, two major pathways of mRNA decay exist and both pathways are initiated by poly(A) shortening of the mRNA. In the 5' to 3' pathway, this is followed by decapping which then permits the 5' to 3' exonucleolytic degradation of transcripts. In the 3' to 5' pathway, the exosome, a large multisubunit complex, plays a key role. The exosome exists in archaeal cells, too. In bacteria, endoribonuclease E, a key enzyme involved in RNA decay and processing, organizes a protein complex called degradosome. RNase E or R interacts with the phosphate-dependent exoribonuclease polynucleotide phosphorylase, DEAD-box helicases, and additional factors in the RNA-degrading complex.

Genes
  rppH (BN69_1033): RNA pyrophosphohydrolase [K08311; EC 3.6.1.-]
  BN69_0782: Ribonuclease, Rne/Rng family [K08300; EC 3.1.26.12]
  eno (BN69_2963): Enolase [K01689; EC 4.2.1.11]
  pnp (BN69_1764): Polyribonucleotide nucleotidyltransferase (Polynucleotide phosphorylase) (PNPase) [K00962; EC 2.7.7.8]
  BN69_0607: DEAD/DEAH box helicase domain protein [K11927; EC 5.6.2.7]
  BN69_3161: Ribonuclease R [K12573; EC 3.1.13.1]
  BN69_2106: ATP-dependent DNA helicase, RecQ family [K03654; EC 5.6.2.4]
  rho (BN69_2165): Transcription termination factor Rho [K03628]
  BN69_1735: RNA-metabolising metallo-beta-lactamase [K12574; EC 3.1.-.-]
  dnaK (BN69_1687): Chaperone protein DnaK, Heat shock 70 kDa protein (HSP70) [K04043]
  groL (BN69_1325): 60 kDa chaperonin (GroEL protein) [K04077; EC 5.6.1.7]
  BN69_0226: unnamed protein product [K03666]
  ppk (BN69_3292): Polyphosphate kinase [K00937; EC 2.7.4.1]
  BN69_3503: Polyphosphate kinase 2 [K22468; EC 2.7.4.34]
  BN69_0270: Polynucleotide adenylyltransferase region [K00970; EC 2.7.7.19]
